# Vang05g02650 targets

Organism: Vigna angularis
Source: PlantRegMap
Method: promoter motif matches that lie in conserved elements or pass the FunTFBS conservation filter

Targets with a functional binding site (FunTFBS) (20):
Vang0013ss00350, Vang0022ss00240, Vang01g01350, Vang0388s00010, Vang03g07620, Vang03g17910, Vang0429s00090, Vang04g00310, Vang04g02550, Vang04g04530, Vang0551s00060, Vang0626s00010, Vang08g00980, Vang11g03890, Vang11g06610, Vang11g06830, Vang11g06960, Vang11g07260, Vang11g09050, Vang11g17780

Targets with a motif in a conserved element (73):
Vang04g13500, Vang0173s00200, Vang01g11810, Vang06g25290, Vang0751s00020, Vang06g02520, Vang10g06490, Vang02g01950, Vang0071ss00940, Vang0057ss00340, Vang0032ss02170, Vang0172s00390, Vang0033ss01260, Vang01g09350, Vang0004ss00540, Vang0173s00270, Vang0038s00300, Vang0149s00220, Vang04g07360, Vang0198s00260, Vang03g05500, Vang08g00510, Vang0057ss00690, Vang10g00080, Vang0010ss00620,
Vang11g10580, Vang02g00260, Vang0069ss00900, Vang08g00680, Vang03g01910, Vang11g13650, Vang08g01500, Vang05g00580, Vang0419s00080, Vang0272s00030, Vang0184s00550, Vang0304s00240, Vang11g16800, Vang10g00980, Vang05g01620, Vang0695s00040, Vang0017s00070, Vang06g19560, Vang06g22170, Vang0045ss00370, Vang0057s00720, Vang0337s00120, Vang08g00380, Vang0447s00050, Vang03g06650,
Vang11g13550, Vang06g00290, Vang04g14390, Vang10g01640, Vang05g02590, Vang0156s00120, Vang0041ss00090, Vang01g02160, Vang0156s00430, Vang01g02860, Vang08g03120, Vang06g09380, Vang09g09170, Vang11g07760, Vang0065s00440, Vang04g01890, Vang0010ss03040, Vang02g04060, Vang01g06090, Vang06g02890, Vang0183s00090, Vang02g14910, Vang0145s00220
